Enzyme classification > EC_4 lyases > EC_4.2 carbon-oxygen lyase
Cucumis sativus L., MapMan bin assignment (PLAZA 5.0)

Identifier: 50.4.2
Parent bin: Enzyme classification > EC_4 lyases

Genes assigned to this bin (11):
CsaV3_1G010980, CsaV3_1G011430, CsaV3_1G011440, CsaV3_2G017860, CsaV3_2G017900, CsaV3_3G003660, CsaV3_3G005750, CsaV3_3G011860, CsaV3_4G024600, CsaV3_6G040390, CsaV3_6G051460
